Carotenoid biosynthesis

Organism: Dioscorea rotundata
Source: Plant Reactome R-DRO-1119449; GO: carotenoid biosynthetic process (GO:0016117)

Inferred computationally, by protein orthology, from the curated rice pathway; names of forms and residue numbers follow that pathway's proteins.

Parent pathway: Secondary metabolism

Steps, following the curated links (steps without a link are placed after those that make their inputs):

1. zeaxanthin+NAD(P)H+H++O2->antheraxanthin+NAD(P)++H2O
Inputs: zeaxanthin + NAD(P)H + O2 + H+
Outputs: antheraxanthin + NAD(P)+ + H2O
Compartment: plastid stroma
Where:
  NAD(P)H = any of NADH, NADPH
  NAD(P)+ = any of NAD+, NADP+
Followed by: step 2

2. antheraxanthin+NAD(P)H+H++O2->violaxanthin+NAD(P)++H2O
Inputs: antheraxanthin + NAD(P)H + O2 + H+
Outputs: violaxanthin + NAD(P)+ + H2O
Compartment: plastid stroma
Catalyst: LOC120282083, zeaxanthin epoxidase activity (EC 1.14.15.21)
Where:
  violaxanthin = all-trans-violaxanthin
Followed by: step 3

3. violaxanthin+L-ascorbate->antheraxanthin+L-dehydro-ascorbate+H2O
Inputs: violaxanthin + L-ascorbate
Outputs: antheraxanthin + L-dehydro-ascorbate + H2O
Compartment: plastid stroma
Catalyst: LOC120253052 [cytosol], violaxanthin de-epoxidase activity (EC 1.23.5.1)
Followed by: step 2

4. Geranylgeranyl-diphosphate geranylgeranyltransferase
Inputs: 2 geranylgeranyl diphosphate
Outputs: prephytoene diphosphate + PPi
Compartment: plastid stroma
Catalyst: Homologues of phytoene synthase (LOC_OS06G51290.1), 15-cis-phytoene synthase activity
Where:
  geranylgeranyl diphosphate = 2-trans,6-trans,10-trans-geranylgeranyl diphosphate
  prephytoene diphosphate = (1R,2R,3R)-prephytoene diphosphate
  Homologues of phytoene synthase (LOC_OS06G51290.1) = any of LOC120272631, LOC120260004, LOC120261183
Followed by: step 5

5. prephytoene diphosphate->phytoene+diphosphate
Inputs: prephytoene diphosphate
Outputs: phytoene + PPi
Compartment: plastid stroma
Catalyst: Homologues of phytoene synthase (LOC_OS06G51290.1), 15-cis-phytoene synthase activity
Where:
  phytoene = all-trans-phytoene

6. Carotene 7,8-desaturase
Inputs: O2 + hydrogen donor + neurosporene
Outputs: hydrogen acceptor + trans-lycopene + H2O
Compartment: plastid stroma
Catalyst: LOC120276776, 9,9'-di-cis-zeta-carotene desaturase activity (EC 1.3.5.6)
Where:
  trans-lycopene = lycopene

Participating genes (6): LOC120253052, LOC120260004, LOC120261183, LOC120272631, LOC120276776, LOC120282083